Glucan Metabolism in Streptacidiphilus oryzae TH49
Subsystem of EMBL GEMs Streptacidiphilus oryzae TH49, a genome-scale metabolic model of Streptacidiphilus oryzae TH49. It holds 5 reactions and 3 genes.
The model file names no subsystems; reactions are grouped by the subsystem or pathway that their identifiers have in BiGG, VMH, KEGG or MetaCyc, so a group may be only a fragment of its pathway.

1. Glucan hydrolysis by beta-1,4- and beta-1,3 glucosidase (GLS)
   3 H2O + Beta-1,3/1,4-glucan (Barley, n=4, Glc beta1->3,4 Glc) => 4 D-Glucose  (cytosol)
   Genes: WP_051939770.1 or WP_084704595.1

2. Glucan hydrolysis by beta-1,4- and beta-1,3 glucosidase (GLS2)
   5 H2O + Beta-1,3/1,4-glucan (Barley, n=6, Glc beta1->3,4 Glc) => 6 D-Glucose  (cytosol)
   Genes: WP_051939770.1 or WP_084704595.1

3. Glucan hydrolysis by beta-1,4- and beta-1,3 glucosidase (GLS2e)
   249 H2O + Beta-1,3/1,4-glucan (Barley, n=1500, Glc beta1->3,4 Glc) => 250 Beta-1,3/1,4-glucan (Barley, n=6, Glc beta1->3,4 Glc)  (extracellular space)
   Genes: WP_084704517.1

4. Glucan hydrolysis by beta-1,4- and beta-1,3 glucosidase (GLS3e)
   309 H2O + Beta-1,3/1,4-glucan (Barley, n=1500, Glc beta1->3,4 Glc) => 180 Beta-1,3/1,4-glucan (Barley, n=4, Glc beta1->3,4 Glc) + 130 Beta-1,3/1,4-glucan (Barley, n=6, Glc beta1->3,4 Glc)  (extracellular space)
   Genes: WP_084704517.1

5. Glucan hydrolysis by beta-1,4- and beta-1,3 glucosidase (GLSe)
   374 H2O + Beta-1,3/1,4-glucan (Barley, n=1500, Glc beta1->3,4 Glc) => 375 Beta-1,3/1,4-glucan (Barley, n=4, Glc beta1->3,4 Glc)  (extracellular space)
   Genes: WP_084704517.1